MapMan bin: Cell wall organisation > cutin and suberin > cuticular lipid formation > alkane-forming pathway > CER1-CER3 alkane-forming complex > aldehyde decarbonylase component CER1
Species: Aegilops tauschii
Database: MapMan bin assignment (PLAZA 5.0)
Identifier: 21.9.1.7.1.1
Parent bin: Cell wall organisation > cutin and suberin > cuticular lipid formation > alkane-forming pathway > CER1-CER3 alkane-forming complex

Genes assigned to this bin (4):
- AET1Gv20382100
- AET6Gv20596600
- AET6Gv20940500
- AET7Gv20273200
